Viral myocarditis - Cervus canadensis (wapiti)
KEGG pathway ccad05416
Organism: Cervus canadensis (wapiti) (Eukaryotes > Animals > Mammals > Artiodactyla)
Projected from a reference pathway through KEGG orthologs, so not all of it need apply to this organism.
Class: Human Diseases > Cardiovascular disease

Interactions and regulation (reference wiring, genes placed by orthology):
  Key: -> activation, -| inhibition, => induced expression, =| repressed expression, --- binding, -+- dissociation, ..> indirect effect, -/- lost interaction, ... state change.
  LAMA1/LAMA2 --- DAG1
  DAG1 --- DAG1
  DAG1 --- DMD (missing interaction)
  DAG1 --- the complex of SGCG/SGCZ + SGCB + SGCA/SGCE
  DMD --- ACTB/ACTG1 (missing interaction)
  122429106 [MHC2] group (122429106 [MHC2], 122429360 [MHC2], 122429361 [MHC2], 122429363 [MHC2], 122429364 [MHC2], 122429365 [MHC2], 122429366 [MHC2], 122429367 [MHC2], 122429558 [MHC2], 122429640 [MHC2], 122429717 [MHC2], 122429718 [MHC2], 122429860 [MHC2], 122429902 [MHC2], 122429972 [MHC2], 122429976 [MHC2], 122429977 [MHC2], 122429978 [MHC2]) -> 122444227 [TRAV]
  CD55 -> FYN; ABL1/ABL2 (indirect effect)
  FYN -> CAV1 (phosphorylation)
  ABL1/ABL2 -> RAC1 group (RAC1, RAC2, RAC3, 122448567 [RAC1])
  SSPN --- the complex of SGCG/SGCZ + SGCB + SGCA/SGCE
  CAV3 --- NOS1
  NOS1 --- the complex of SNTA1/SNTB2/SNTB1 + DTNA + DMD
  CD40LG -> CD40
  122429593 [MHC1] group (122429593 [MHC1], 122429603 [MHC1], 122429624 [MHC1], 122429686 [MHC1], 122429691 [MHC1], 122440005 [MHC1], 122440883 [MHC1]) -> 122444227 [TRAV]
  CD80/CD86 -> CD28
  ICAM1 -> ITGAL/ITGB2
  CASP8 -> BID
  BID -> 122432475 [CYC] group (122432475 [CYC], 122434040 [CYC], 122435448 [CYC], 122436938 [CYC], 122438479 [CYC], 122440592 [CYC], 122443337 [CYC], 122444772 [CYC], 122453615 [CYC], 122454513 [CYC]) (indirect effect)
  122432475 [CYC] group -> CASP9
  CASP9 -> CASP3

Genes:
  CASP3 (122432443): caspase-3 isoform X1 [K02187; EC 3.4.22.56]
  CD40 (122448626): tumor necrosis factor receptor superfamily member 5 isoform X1 [K03160]
  CD40LG (122436029): CD40 ligand [K03161]
  EIF4G3 (122426168): translation initiation factor 4G [K03260]
  EIF4G1 (122444849): translation initiation factor 4G [K03260]
  EIF4G2 (122449239): translation initiation factor 4G [K03260]
  CD55 (122452579): complement decay-accelerating factor isoform X1 [K04006]
  RAC1 (122433321): ras-related C3 botulinum toxin substrate 1 isoform X1 [K04392]
  122448567: ras-related C3 botulinum toxin substrate 1-like [K04392]
  CASP8 (122426570): caspase-8 [K04398; EC 3.4.22.61]
  CASP9 (122452241): caspase-9 [K04399; EC 3.4.22.62]
  CCND1 (122430666): G1/S-specific cyclin-D1 isoform X1 [K04503]
  BID (122423034): BH3-interacting domain death agonist isoform X1 [K04726]
  CD80 (122445580): T-lymphocyte activation antigen CD80 [K05412]
  CD86 (122444624): T-lymphocyte activation antigen CD86 isoform X1 [K05413]
  LAMA1 (122425783): laminin subunit alpha-1 [K05637]
  LAMA2 (122434014): laminin subunit alpha-2 isoform X1 [K05637]
  ACTB (122432952): actin, cytoplasmic 1 [K05692]
  ACTG1 (122438358): actin, cytoplasmic 2 [K05692]
  FYN (122422629): tyrosine-protein kinase Fyn isoform X1 [K05703; EC 2.7.10.2]
  ITGAL (122433358): integrin alpha-L isoform X1 [K05718]
  DAG1 (122424327): dystroglycan 1 [K06265]
  CAV1 (122438344): caveolin-1 isoform X1 [K06278]
  ITGB2 (122445429): integrin beta-2 [K06464]
  CD28 (122426779): T-cell-specific surface glycoprotein CD28 [K06470]
  ICAM1 (122440432): intercellular adhesion molecule 1 [K06490]
  ABL1 (122442277): tyrosine-protein kinase ABL1 isoform X1 [K06619; EC 2.7.10.2]
  122429593: BOLA class I histocompatibility antigen, alpha chain BL3-7-like isoform X1 [K06751]
  122429603: BOLA class I histocompatibility antigen, alpha chain BL3-7-like [K06751]
  122429624: BOLA class I histocompatibility antigen, alpha chain BL3-7-like isoform X1 [K06751]
  122429686: BOLA class I histocompatibility antigen, alpha chain BL3-7-like isoform X1 [K06751]
  122429691: LOW QUALITY PROTEIN: BOLA class I histocompatibility antigen, alpha chain BL3-7-like [K06751]
  122440005: H-2 class I histocompatibility antigen, alpha chain-like [K06751]
  122440883: uncharacterized protein LOC122440883 [K06751]
  122429106: HLA class II histocompatibility antigen, DM alpha chain isoform X1 [K06752]
  122429360: boLa class II histocompatibility antigen, DQB*0101 beta chain isoform X1 [K06752]
  122429361: boLa class II histocompatibility antigen, DQB*0101 beta chain-like [K06752]
  122429363: boLa class II histocompatibility antigen, DQB*0101 beta chain-like isoform X1 [K06752]
  122429364: HLA class II histocompatibility antigen, DQ alpha 1 chain-like [K06752]
  122429365: SLA class II histocompatibility antigen, DQ haplotype D alpha chain-like [K06752]
  122429366: SLA class II histocompatibility antigen, DQ haplotype D alpha chain-like isoform X1 [K06752]
  122429367: SLA class II histocompatibility antigen, DQ haplotype D alpha chain-like [K06752]
  122429558: SLA class II histocompatibility antigen, DQ haplotype D alpha chain-like isoform X1 [K06752]
  122429640: HLA class II histocompatibility antigen, DR alpha chain [K06752]
  122429717: HLA class II histocompatibility antigen, DO beta chain isoform X1 [K06752]
  122429718: boLa class II histocompatibility antigen, DQB*0101 beta chain-like [K06752]
  122429860: DLA class II histocompatibility antigen, DR-1 beta chain-like isoform X1 [K06752]
  122429902: HLA class II histocompatibility antigen, DM beta chain [K06752]
  122429972: HLA class II histocompatibility antigen, DO alpha chain-like isoform X1 [K06752]
  122429976: DLA class II histocompatibility antigen, DR-1 beta chain-like [K06752]
  122429977: DLA class II histocompatibility antigen, DR-1 beta chain-like [K06752]
  122429978: DLA class II histocompatibility antigen, DR-1 beta chain-like [K06752]
  CXADR (122428711): coxsackievirus and adenovirus receptor [K06788]
  PRF1 (122446598): perforin-1 [K07818]
  RAC2 (122423661): ras-related C3 botulinum toxin substrate 2 [K07860]
  RAC3 (122438676): ras-related C3 botulinum toxin substrate 3 [K07861]
  122432475: cytochrome c-like [K08738]
  122434040: cytochrome c [K08738]
  122435448: cytochrome c [K08738]
  122436938: cytochrome c-like [K08738]
  122438479: cytochrome c [K08738]
  122440592: cytochrome c [K08738]
  122443337: cytochrome c-like [K08738]
  122444772: cytochrome c-like [K08738]
  122453615: cytochrome c [K08738]
  122454513: cytochrome c-like [K08738]
  ABL2 (122451809): tyrosine-protein kinase ABL2 isoform X1 [K08887; EC 2.7.10.2]
  DMD (122434389): dystrophin isoform X1 [K10366]
  122444227: uncharacterized protein LOC122444227 [K10784]
  SGCG (122447157): gamma-sarcoglycan [K12564]
  SGCA (122443231): alpha-sarcoglycan [K12565]
  SGCB (122428143): beta-sarcoglycan [K12566]
  CAV3 (122424247): caveolin-3 [K12959]
  NOS1 (122423224): nitric oxide synthase, brain isoform X1 [K13240; EC 1.14.13.39]
  122443194: myosin-6 [K17751]
  122443195: myosin-7 [K17751]
  SSPN (122423403): sarcospan [K22194]
  SNTA1 (122447836): alpha-syntrophin [K24063]
  SNTB2 (122420298): beta-syntrophin [K24064]
  SNTB1 (122450822): beta-syntrophin [K24064]
  DTNA (122425690): dystrobrevin alpha [K26998]
  SGCE (122438105): epsilon-sarcoglycan [K27061]
  SGCZ (122432532): zeta-sarcoglycan [K27062]
